L-lysine degradation via saccharopine pathway in Aspergillus clavatus NRRL 1

Class: Amino-acid degradation. Proteins placed by automatic annotation (unreviewed entries).

Other members. Genes: ACLA_033390 (A1CJ12)
